Pathway: Monobactam biosynthesis - Yersinia intermedia
KEGG pathway yin00261
Organism: Yersinia intermedia (Prokaryotes > Bacteria > Enterobacteria > Yersinia)
The steps and any description are KEGG's general ones. This genome's genes are matched to them by orthology.
Class: Metabolism > Biosynthesis of other secondary metabolites

Monobactams are beta-lactam antibiotics containing a monocyclic beta-lactam nucleus, which is structurally different from penicillin and cephalosporin core structures with another fused ring. This diagram shows biosynthesis of nocardicin A, a naturally occurring monobactam, via the pentapeptide formed by condensation of L-4-hydroxyphenylglycine (L-pHPG), L-arginine and L-serine. Other naturally occurring monobactams are also shown but the biosynthetic pathway is not yet fully characterized. Sulfazecin and other 3-aminomonobactamic acid derivatives are derived from serine or threonine, and tabtoxinine-beta-lactam is a phytotoxin. Aztreonam, a synthetic monobactam originally isolated as SQ 26,180 from Chromobacterium violaceum, is the first clinically used monobactam.

Reactions:
- L-Aspartate => 4-Phospho-L-aspartate. ATP + L-Aspartate <=> ADP + 4-Phospho-L-aspartate (R00480, EC 2.7.2.4). Catalysed by aspartate kinase: CH53_2138; bifunctional aspartokinase / homoserine dehydrogenase 1: CH53_1086; bifunctional aspartokinase / homoserine dehydrogenase 2: CH53_1908.
- Sulfate => Adenylyl sulfate. ATP + Sulfate <=> Diphosphate + Adenylyl sulfate (R00529, EC 2.7.7.4). Catalysed by sulfate adenylyltransferase subunit 1: cysN (CH53_937); sulfate adenylyltransferase subunit 2: cysD (CH53_938).
- Pyruvate + L-Aspartate 4-semialdehyde => (2S,4S)-4-Hydroxy-2,3,4,5-tetrahydrodipicolinate. L-Aspartate 4-semialdehyde + Pyruvate <=> (2S,4S)-4-Hydroxy-2,3,4,5-tetrahydrodipicolinate + H2O (R10147, EC 4.3.3.7). Catalysed by 4-hydroxy-tetrahydrodipicolinate synthase: dapA (CH53_576).
- (2S,4S)-4-Hydroxy-2,3,4,5-tetrahydrodipicolinate => 2,3,4,5-Tetrahydrodipicolinate. 2,3,4,5-Tetrahydrodipicolinate + NAD+ + H2O <=> (2S,4S)-4-Hydroxy-2,3,4,5-tetrahydrodipicolinate + NADH + H+ (R04198, EC 1.17.1.8). Catalysed by 4-hydroxy-tetrahydrodipicolinate reductase: dapB (CH53_1067).
- (2S,4S)-4-Hydroxy-2,3,4,5-tetrahydrodipicolinate => 2,3,4,5-Tetrahydrodipicolinate. 2,3,4,5-Tetrahydrodipicolinate + NADP+ + H2O <=> (2S,4S)-4-Hydroxy-2,3,4,5-tetrahydrodipicolinate + NADPH + H+ (R04199, EC 1.17.1.8). Catalysed by 4-hydroxy-tetrahydrodipicolinate reductase: dapB.
- Tabtoxinine-beta-lactam => N1-Acetyl-tabtoxinine-beta-lactam. Acetyl-CoA + Tabtoxinine-beta-lactam <=> CoA + N1-Acetyl-tabtoxinine-beta-lactam (R10893, EC 2.3.1.-). Catalysed by acetyltransferase: CH53_2083.

Other genes on the map:
- asd (CH53_1585): aspartate-semialdehyde dehydrogenase [K00133; EC 1.2.1.11]
